Target: ESRRB
Organism: Homo sapiens
Evidence: text mining, prediction, high-throughput screens or automatic expansion of pathway diagrams; not curated as such by hand
Identifier: O95718
Protein name: Steroid hormone receptor ERR2

Text-mined or predicted regulation:
1. ESRRB (Steroid hormone receptor ERR2) induces transcription of ESRRB [ExTRI; PMID 18662995]
2. NR0B1 (Nuclear receptor subfamily 0 group B member 1) induces transcription of ESRRB [ExTRI; PMID 23508100]
3. Transcription factors without a cited paper, each regulates transcription of ESRRB: AHR, ARNT, CLOCK, FLI1, HIF1A, MYOD1, SIX2, ZNF143, ZNF263 [ReMap, DoRothEA confidence D]; CEBPA, E2F1, EGR1, FOS, FOXA1, GATA3, HNF4A, PRDM14, STAT1, TFAP2C [PAZAR, DoRothEA confidence D]; CTCF [PAZAR, ReMap, DoRothEA confidence B]; FOXP1 [JASPAR, PAZAR, DoRothEA confidence C]